Regulon: OGLUM12G05080 targets
Species: Oryza glumaepatula
Database: PlantRegMap
Method: promoter scan with the factor's binding motif, no further support

Genes with the motif in their promoter (389):
OGLUM04G30190, OGLUM08G23390, OGLUM10G05920, OGLUM04G01630, OGLUM01G35560, OGLUM01G49890, OGLUM01G25490, OGLUM07G18200, OGLUM01G40260, OGLUM01G23650, OGLUM01G27620, OGLUM08G05420, OGLUM03G04120, OGLUM04G19810, OGLUM06G23080, OGLUM06G00990, OGLUM02G27650, OGLUM08G10830, OGLUM12G11850, OGLUM08G15090, OGLUM01G29180, OGLUM06G25420, EPlOGLuG00000001061, OGLUM08G19090, OGLUM08G17160,
OGLUM02G22260, OGLUM04G18100, OGLUM10G19110, OGLUM03G40210, OGLUM08G05040, OGLUM07G18860, OGLUM12G16870, OGLUM01G04430, OGLUM03G26430, OGLUM02G20300, OGLUM10G02780, OGLUM09G02930, OGLUM10G01520, OGLUM05G18850, OGLUM12G19780, OGLUM03G32810, OGLUM09G06420, OGLUM12G03760, EPlOGLuG00000003099, OGLUM01G34000, OGLUM06G12600, OGLUM09G19910, OGLUM04G26140, OGLUM03G39310, OGLUM11G20080,
EPlOGLuG00000003098, OGLUM12G09650, OGLUM08G25110, OGLUM02G07020, OGLUM02G06840, OGLUM11G07970, OGLUM11G09460, OGLUM11G08940, OGLUM02G12100, OGLUM04G30540, OGLUM08G01970, EPlOGLuG00000000140, OGLUM09G03000, OGLUM01G27430, OGLUM02G05590, OGLUM10G00030, OGLUM04G22640, OGLUM08G25100, OGLUM12G04450, OGLUM02G20260, OGLUM06G20580, OGLUM03G18750, OGLUM07G15830, OGLUM05G11080, OGLUM05G06120,
OGLUM11G16490, OGLUM11G16590, OGLUM09G15220, OGLUM01G08530, OGLUM02G17150, OGLUM08G19970, EPlOGLuG00000002904, OGLUM01G47940, OGLUM04G07100, OGLUM03G19320, OGLUM08G07760, OGLUM09G00710, OGLUM05G04140, OGLUM01G45070, OGLUM08G16700, OGLUM11G09840, OGLUM01G36980, OGLUM07G14600, OGLUM04G28020, OGLUM02G15300, OGLUM01G12750, OGLUM04G10600, OGLUM05G13350, OGLUM01G36970, EPlOGLuG00000002954,
OGLUM03G23120, OGLUM03G30000, OGLUM11G01040, OGLUM03G40290, OGLUM02G26080, OGLUM11G21360, OGLUM09G07110, OGLUM05G27500, OGLUM10G11860, OGLUM01G10580, EPlOGLuG00000000136, OGLUM07G07600, OGLUM03G32800, OGLUM10G09590, OGLUM12G12760, OGLUM08G13000, OGLUM10G00320, OGLUM05G21260, OGLUM11G20820, OGLUM07G17900, OGLUM07G15850, OGLUM05G08450, OGLUM06G24010, OGLUM07G22220, OGLUM02G29150,
OGLUM12G14580, OGLUM09G01250, OGLUM09G11590, OGLUM05G04160, OGLUM07G06260, OGLUM01G33690, OGLUM02G15730, OGLUM12G11330, OGLUM12G13920, OGLUM06G11650, OGLUM04G12390, OGLUM03G21900, OGLUM05G18770, OGLUM02G18300, OGLUM05G01140, OGLUM11G11240, OGLUM02G35940, OGLUM02G09780, OGLUM01G23660, OGLUM12G00390, OGLUM05G17230, OGLUM09G06080, OGLUM07G10430, OGLUM06G11230, OGLUM04G11570,
OGLUM04G15990, OGLUM02G27760, EPlOGLuG00000000137, OGLUM11G08730, OGLUM04G07980, OGLUM01G07650, OGLUM03G00590, OGLUM03G00730, OGLUM09G00890, OGLUM03G01480, EPlOGLuG00000002905, OGLUM03G15890, OGLUM05G20320, EPlOGLuG00000000025, OGLUM03G17940, OGLUM08G23140, OGLUM02G24210, OGLUM06G18050, EPlOGLuG00000002794, OGLUM03G36460, OGLUM05G23030, EPlOGLuG00000003513, OGLUM07G00970, OGLUM01G14990, OGLUM05G12040,
OGLUM08G03720, OGLUM06G16700, OGLUM01G10470, OGLUM10G06100, OGLUM03G29400, OGLUM03G23200, OGLUM01G14490, OGLUM09G16050, OGLUM12G22090, OGLUM07G01680, OGLUM01G46110, OGLUM08G10110, OGLUM03G28520, OGLUM05G26420, OGLUM01G41650, OGLUM06G05650, OGLUM03G21390, OGLUM01G26370, OGLUM01G45220, OGLUM03G29510, OGLUM08G02960, OGLUM04G15540, OGLUM04G06800, OGLUM10G13710, OGLUM03G19420,
OGLUM02G04840, OGLUM07G10010, EPlOGLuG00000003104, OGLUM08G02650, OGLUM02G11150, OGLUM02G03720, OGLUM04G06850, OGLUM04G10700, OGLUM02G36080, OGLUM06G13140, OGLUM05G23090, OGLUM02G11780, OGLUM05G25630, OGLUM03G09110, OGLUM09G12710, EPlOGLuG00000001763, OGLUM10G02810, OGLUM06G18020, OGLUM01G30510, OGLUM07G05710, OGLUM02G12520, OGLUM06G24060, OGLUM10G18040, OGLUM02G33040, OGLUM07G03160,
OGLUM03G38250, OGLUM04G18600, OGLUM07G02980, OGLUM11G20800, OGLUM02G30270, OGLUM03G22460, OGLUM02G38170, OGLUM09G00700, OGLUM11G14550, OGLUM02G15090, OGLUM07G14780, OGLUM05G08080, OGLUM05G21990, OGLUM03G16950, OGLUM10G02420, OGLUM06G21230, OGLUM03G36680, OGLUM03G10580, OGLUM07G20970, OGLUM01G24560, EPlOGLuG00000003096, OGLUM02G32750, OGLUM01G07890, EPlOGLuG00000003359, OGLUM08G10820,
OGLUM02G02260, EPlOGLuG00000002908, OGLUM01G47030, OGLUM09G00590, OGLUM11G16420, OGLUM11G05690, OGLUM02G20830, OGLUM12G11630, OGLUM02G25530, OGLUM11G11010, OGLUM01G15560, OGLUM09G15680, OGLUM11G09180, OGLUM02G02270, OGLUM01G38150, OGLUM05G18060, OGLUM03G19640, OGLUM07G22040, OGLUM01G15590, OGLUM03G15230, OGLUM01G32500, OGLUM01G11260, OGLUM12G07080, OGLUM05G02120, OGLUM07G26220,
OGLUM06G01590, OGLUM04G08550, OGLUM03G39960, OGLUM03G07260, OGLUM02G30640, OGLUM12G12140, OGLUM09G12870, OGLUM05G15080, OGLUM07G16300, OGLUM10G05800, OGLUM02G23330, OGLUM09G05040, OGLUM01G25750, OGLUM02G27550, OGLUM04G15600, OGLUM01G49960, OGLUM10G09840, OGLUM03G02110, OGLUM06G04350, OGLUM03G38460, OGLUM03G35110, OGLUM10G17640, OGLUM01G21600, OGLUM12G02450, OGLUM04G27430,
EPlOGLuG00000002992, OGLUM05G22870, OGLUM02G09630, OGLUM04G01810, OGLUM01G00090, OGLUM02G16140, OGLUM01G33670, OGLUM02G21980, OGLUM12G15020, OGLUM09G10630, OGLUM01G10930, OGLUM01G08910, OGLUM12G16000, OGLUM03G39900, OGLUM03G37610, OGLUM03G33370, OGLUM09G19810, OGLUM08G14530, OGLUM05G22600, OGLUM01G48940, OGLUM05G22840, OGLUM02G34840, OGLUM03G26730, OGLUM05G18170, OGLUM07G13300,
OGLUM07G18790, OGLUM04G08240, EPlOGLuG00000003102, OGLUM01G26410, OGLUM03G17830, OGLUM11G20380, OGLUM12G01480, OGLUM08G16860, OGLUM04G19800, OGLUM07G15750, OGLUM02G28840, OGLUM03G02180, OGLUM07G10050, OGLUM02G25030, OGLUM07G02970, OGLUM08G07350, OGLUM03G22450, OGLUM03G12170, OGLUM03G29250, OGLUM02G36610, OGLUM11G19720, OGLUM04G07510, OGLUM07G12150, OGLUM06G08980, OGLUM07G06660,
OGLUM02G17160, OGLUM11G13180, EPlOGLuG00000001131, OGLUM05G04730, OGLUM06G06290, OGLUM05G24550, OGLUM01G39750, OGLUM02G20390, OGLUM06G08890, OGLUM11G06270, OGLUM07G26050, OGLUM01G14030, OGLUM03G23060, OGLUM03G35420, EPlOGLuG00000001304, OGLUM03G27770, OGLUM04G09350, OGLUM12G18750, EPlOGLuG00000002901, EPlOGLuG00000003560, OGLUM04G28430, OGLUM06G15410, OGLUM12G08120, OGLUM01G13250, OGLUM03G35520,
OGLUM05G06180, OGLUM04G07350, OGLUM03G08840, OGLUM02G08880, OGLUM01G33900, OGLUM03G19700, OGLUM05G01920, OGLUM07G11870, EPlOGLuG00000000646, OGLUM01G04740, EPlOGLuG00000003241, OGLUM03G29960, OGLUM01G40130, OGLUM08G23150
